One subsystem of EMBL GEMs Microtetraspora glauca NBRC 14761, a genome-scale metabolic model of Microtetraspora glauca NBRC 14761: 105 reactions and 124 genes.
The model file names no subsystems; reactions are grouped by the subsystem or pathway that their identifiers have in BiGG, VMH, KEGG or MetaCyc, so a group may be only a fragment of its pathway.

- (S)-Propane-1,2-diol [extracellular space] <=> (S)-Propane-1,2-diol [cytosol]. S-Propane-1,2-diol facilitated transport, encoded by WP_061253610.1.
- H2O + 2-Hydroxyhepta-2-4-dienedioate => 2,4-Dihydroxyhept-2-enedioate in the cytosol. 2hh24dd hydratase, encoded by WP_061258526.1 or WP_061259954.1.
- 2,4-Dihydroxyhept-2-enedioate => Pyruvate + Succinic semialdehyde in the cytosol. 2,4-dihydroxyhept-2-ene-1,7-dioic acid aldolase (EC 4.1.2.52), encoded by WP_061258525.1.
- Methylisocitrate <=> Pyruvate + Succinate in the cytosol. Methylisocitrate lyase (EC 4.1.3.30), encoded by WP_061252751.1 or WP_082776746.1.
- Propanoyl-CoA + Succinate => Propionate (n-C3:0) + Succinyl-CoA in the cytosol. Propanoyl-CoA: succinate CoA-transferase (EC 2.8.3.1), encoded by WP_061252718.1.
- ATP + Coenzyme A + Propionate (n-C3:0) => ADP + Phosphate + Propanoyl-CoA in the cytosol. Acetate-CoA ligase (ADP-forming) (EC 6.2.1.13), encoded by WP_061253714.1.
- H2O + Oxaloacetate + Propanoyl-CoA => 2-Methylcitrate + Coenzyme A + H+ in the cytosol. 2-methylcitrate synthase (EC 2.3.3.5), no gene assigned.
- 2-Methylcitrate => Cis-2-Methylaconitate + H2O in the cytosol. 2-methylcitrate dehydratase (EC 4.2.1.79), no gene assigned.
- Cis-2-Methylaconitate + H2O <=> Methylisocitrate in the cytosol. 2-methylisocitrate dehydratase (EC 4.2.1.99), encoded by WP_061252610.1.
- Phosphate + Propanoyl-CoA => Coenzyme A + Propanoyl phosphate in the cytosol. Phosphate acetyltransferase (EC 2.3.1.8), no gene assigned.
- ADP + Propanoyl phosphate <=> ATP + Propionate (n-C3:0) in the cytosol. Propionate kinase (EC 2.7.2.15), encoded by WP_061260778.1 or WP_082777692.1.
- Succinyl-CoA => (R)-Methylmalonyl-CoA in the cytosol. Methylmalonyl-CoA mutase (EC 5.4.99.2), encoded by (WP_061253306.1 and WP_061254853.1) or (WP_061261478.1 and WP_061261479.1).
- (R)-Methylmalonyl-CoA <=> (S)-Methylmalonyl-CoA in the cytosol. Methylmalonyl-CoA epimerase (EC 5.1.99.1), encoded by WP_061252770.1 or WP_061254858.1.
- H+ + (S)-Methylmalonyl-CoA => CO2 + Propanoyl-CoA in the cytosol. Methylmalonyl-CoA decarboxylase (EC 4.1.1.9), no gene assigned.
- 3-hydroxycinnamic acid + H+ + Nicotinamide adenine dinucleotide - reduced + O2 => 2,3-dihydroxicinnamic acid + H2O + Nicotinamide adenine dinucleotide in the cytosol. 3-hydroxycinnamate hydroxylase (EC 1.14.13.127), encoded by WP_061260872.1.
- 2,3-dihydroxicinnamic acid + O2 => H+ + 2-hydroxy-6-ketononatrienedioate in the cytosol. 2,3-dihydroxycinnamate 1,2-dioxygenase (EC 1.13.11.16), encoded by WP_061254278.1.
- H2O + 2-hydroxy-6-ketononatrienedioate => Fumarate + H+ + 2-Oxopent-4-enoate in the cytosol. 2-hydroxy-6-ketononotrienedioate hydrolase (EC 3.7.1.14), encoded by WP_061261625.1.
- H2O + 2-Oxopent-4-enoate => 4-Hydroxy-2-oxopentanoate in the cytosol. 2-oxopent-4-enoate hydratase (EC 4.2.1.80), encoded by WP_061257815.1 or WP_061258526.1.
- 4-Hydroxy-2-oxopentanoate => Acetaldehyde + Pyruvate in the cytosol. 4-hydroxy-2-oxopentanoate aldolase (EC 4.1.3.39), encoded by WP_061257816.1 or WP_061259561.1.
- Acetaldehyde + H2O + Nicotinamide adenine dinucleotide => Acetate + 2 H+ + Nicotinamide adenine dinucleotide - reduced in the cytosol. Aldehyde dehydrogenase (acetaldehyde, NAD) (EC 1.2.1.5), encoded by WP_061252894.1 or WP_061255009.1 or WP_061255478.1 or WP_061256474.1 or WP_061261175.1.
- 3-(3-hydroxy-phenyl)propionate + H+ + Nicotinamide adenine dinucleotide - reduced + O2 => 3-(2,3-Dihydroxyphenyl)propanoate + H2O + Nicotinamide adenine dinucleotide in the cytosol. 3-(3-hydroxy-phenyl)propionate hydroxylase (EC 1.14.13.127), encoded by WP_061260872.1.
- 3-(2,3-Dihydroxyphenyl)propanoate + O2 => H+ + 2-Hydroxy-6-oxonona-2,4-diene-1,9-dioate in the cytosol. 2,3-dihydroxypheylpropionate 1,2-dioxygenase (EC 1.13.11.16), encoded by WP_061254278.1.
- H2O + 2-Hydroxy-6-oxonona-2,4-diene-1,9-dioate => H+ + 2-Oxopent-4-enoate + Succinate in the cytosol. 2-hydroxy-6-ketonona-2,4-dienedioic acid hydrolase (EC 3.7.1.14), encoded by WP_061261625.1.
- 5-Dehydro-D-gluconate + H+ + Nicotinamide adenine dinucleotide phosphate - reduced <=> D-Gluconate + Nicotinamide adenine dinucleotide phosphate in the cytosol. 5-dehydro-D-gluconate reductase (EC 1.1.1.69), encoded by WP_061252781.1.
- ATP + D-Gluconate => 6-Phospho-D-gluconate + ADP + H+ in the cytosol. Gluconokinase (EC 2.7.1.12), encoded by WP_061261565.1.
- Arbutin 6-phosphate + H2O => D-Glucose 6-phosphate + Hydroquinone in the cytosol. Arbutin 6-phosphate glucohydrolase (EC 3.2.1.86), encoded by WP_061255703.1 or WP_082776580.1.
- D-Glucose 1-phosphate <=> D-Glucose 6-phosphate in the cytosol. Phosphoglucomutase (EC 5.4.2.5), encoded by WP_061257110.1 or WP_061257492.1 or WP_061257915.1.
- D-Glucose 6-phosphate + UDPglucose => H+ + Alpha,alpha'-Trehalose 6-phosphate + UDP in the cytosol. Alpha,alpha-trehalose-phosphate synthase (UDP-forming) (EC 2.4.1.15), encoded by WP_061255315.1.
- H2O + Alpha,alpha'-Trehalose 6-phosphate => D-Glucose 6-phosphate + D-Glucose in the cytosol. Trehalose-6-phosphate hydrolase (EC 3.2.1.93), encoded by WP_061255251.1.
- D-Glucose <=> D-Fructose in the cytosol. Xylose isomerase (EC 5.3.1.5), encoded by WP_061260124.1.
- ATP + D-Fructose => ADP + D-Fructose 6-phosphate + H+ in the cytosol. Hexokinase (D-fructose:ATP) (EC 2.7.1.4), encoded by WP_061255665.1 or WP_061257494.1 or WP_061257517.1 or WP_061257631.1 or WP_082777568.1.
- D-Mannose 6-phosphate <=> D-Fructose 6-phosphate in the cytosol. Mannose-6-phosphate isomerase (EC 5.3.1.8), encoded by WP_061255104.1 or WP_061258620.1 or WP_061261605.1.
- H2O + Alpha,alpha'-Trehalose 6-phosphate => Phosphate + Trehalose in the cytosol. Trehalose-phosphatase (EC 3.1.3.12), encoded by WP_061260778.1 or (WP_061260778.1 and WP_061261310.1).
- Trehalose <=> Maltose in the cytosol. Maltose trehalose isomerase (EC 5.4.99.16), encoded by WP_061255107.1 or WP_061255108.1.
- N-acetylmuramate 6-phosphate + H2O => N-Acetyl-D-glucosamine 6-phosphate + D-Lactate in the cytosol. N-acetylmuramate 6-phosphate hydrolase (EC 4.2.1.126), encoded by WP_061261210.1.
- N-Acetyl-D-glucosamine 6-phosphate + H2O => Acetate + D-Glucosamine 6-phosphate in the cytosol. N-acetylglucosamine-6-phosphate deacetylase (EC 3.5.1.25), encoded by WP_061253264.1.
- D-Glucosamine 6-phosphate + H2O => D-Fructose 6-phosphate + Ammonium in the cytosol. Glucosamine-6-phosphate deaminase (EC 3.5.99.6), encoded by WP_061253265.1.
- D-Glyceraldehyde + H+ + Nicotinamide adenine dinucleotide - reduced <=> Glycerol + Nicotinamide adenine dinucleotide in the cytosol. Alcohol dehydrogenase (glycerol) (EC 1.1.1.72), encoded by WP_061261262.1.
- ATP + Glycerol => ADP + Glycerol 3-phosphate + H+ in the cytosol. Glycerol kinase (EC 2.7.1.30), encoded by WP_061253611.1 or WP_061256618.1 or WP_061261162.1.
- Nicotinamide adenine dinucleotide + Butanol <=> Butanal + H+ + Nicotinamide adenine dinucleotide - reduced in the cytosol. Alcohol dehydrogenase (butanol) (EC 1.1.1, 1.1.1.-), encoded by WP_061256969.1.
- Butanal + H2O + Nicotinamide adenine dinucleotide => Butyrate (n-C4:0) + 2 H+ + Nicotinamide adenine dinucleotide - reduced in the cytosol. Aldehyde dehydrogenase (butanal, NAD), encoded by WP_061252894.1.
- H2O + Nicotinamide adenine dinucleotide + Phenylacetaldehyde <=> 2 H+ + Nicotinamide adenine dinucleotide - reduced + Phenylacetic acid in the cytosol. Aldehyde dehydrogenase (phenylacetaldehyde, NAD) (EC 1.2.1.5), encoded by WP_061256474.1 or WP_061258855.1 or WP_082777335.1.
- ATP + Coenzyme A + Phenylacetic acid => AMP + Phenylacetyl-CoA + Diphosphate in the cytosol. Phenylacetate-CoA ligase (EC 6.2.1.30), no gene assigned.
- H+ + Nicotinamide adenine dinucleotide phosphate - reduced + O2 + Phenylacetyl-CoA => H2O + Nicotinamide adenine dinucleotide phosphate + Ring 1,2-epoxyphenylacetyl-CoA in the cytosol. Ring 1,2-phenylacetyl-CoA epoxidase (NADPH), no gene assigned.
- Ring 1,2-epoxyphenylacetyl-CoA <=> 2-oxepin-2(3H)-ylideneacetyl-CoA in the cytosol. Ring 1,2-epoxyphenylacetyl-CoA isomerase (oxepin-CoA forming), encoded by WP_082777372.1.
- 2-oxepin-2(3H)-ylideneacetyl-CoA + 2 H2O + Nicotinamide adenine dinucleotide phosphate => 3-oxo-5,6-dehydrosuberyl-CoA + 2 H+ + Nicotinamide adenine dinucleotide phosphate - reduced in the cytosol. Oxepin-CoA hydrolase/ 3-oxo-5,6-dehydrosuberyl-CoA semialdehyde dehydrogenase (NADP+), encoded by WP_061260627.1.
- 3-oxo-5,6-dehydrosuberyl-CoA + Coenzyme A => 2,3-dehydroadipyl-CoA + Acetyl-CoA in the cytosol. 3-oxo-5,6-dehydrosuberyl-CoA thiolase (EC 2.3.1.223), encoded by WP_061255725.1 and WP_082777372.1.
- 2,3-dehydroadipyl-CoA + H2O <=> (3S)-3-Hydroxyadipyl-CoA in the cytosol. 2,3-dehydroadipyl-CoA hydratase (EC 4.2.1.17), encoded by WP_061254174.1 or WP_061255349.1.
- (3S)-3-Hydroxyadipyl-CoA + Nicotinamide adenine dinucleotide <=> H+ + Nicotinamide adenine dinucleotide - reduced + 3-Oxoadipyl-CoA in the cytosol. 3-hydroxyadipyl-CoA dehydrogenase (NAD+) (EC 1.1.1.35), encoded by WP_061254864.1.
- Allantoate + 2 H+ + 2 H2O => CO2 + 2 Ammonium + (-)-Ureidoglycolate in the cytosol. Allantoate amidohydrolase (EC 3.5.3.9), encoded by WP_082776678.1.
- L-Arabinose <=> L-Ribulose in the cytosol. L-arabinose isomerase (EC 5.3.1.4), encoded by WP_061257982.1.
- ATP + L-Ribulose => ADP + H+ + L-Ribulose 5-phosphate in the cytosol. L-ribulokinase (L-ribulose) (EC 2.7.1.16), encoded by WP_061257980.1.
- L-Ribulose 5-phosphate <=> D-Xylulose 5-phosphate in the cytosol. L-ribulose-phosphate 4-epimerase (EC 5.1.3.4), encoded by WP_061257981.1.
- L-Arginine + H2O => L-Citrulline + Ammonium in the cytosol. Arginine deiminase (EC 3.5.3.6), encoded by WP_061259688.1.
- H2O + 6pgg c => D-Glucose 6-phosphate + D-Glucose in the cytosol. 6-phospho-beta-glucosidase, encoded by WP_061255703.1.
- H2O + Cyclic diguanosine monophosphate => H+ + 5-Phosphoguanylyl(3->5)guanosine in the cytosol. 3,5-cyclic-nucleotide phosphodiesterase, encoded by WP_061254025.1 or WP_061255191.1 or WP_061255247.1 or WP_061260828.1 or WP_082776802.1.
- Cytidine + H2O => Cytosine + D-Ribose in the cytosol. Cytidine hydrolase (EC 3.2.2.8), encoded by WP_082777136.1.
- ATP + D-Ribose => ADP + H+ + Alpha-D-Ribose 5-phosphate in the cytosol. Ribokinase (EC 2.7.1.15), encoded by WP_061255665.1 or WP_061257401.1 or WP_082776988.1.
- 2-Dehydro-3-deoxy-D-gluconate + ATP => 2-Dehydro-3-deoxy-D-gluconate 6-phosphate + ADP + H+ in the cytosol. 2-dehydro-3-deoxygluconokinase (EC 2.7.1.45), encoded by WP_061258175.1.
- ATP + Deoxyribose => 2-Deoxy-D-ribose 5-phosphate + ADP + H+ in the cytosol. Deoxyribokinase (EC 2.7.1.15), encoded by WP_061257401.1.
- 2-Deoxy-D-ribose 5-phosphate => Acetaldehyde + Glyceraldehyde 3-phosphate in the cytosol. Deoxyribose-phosphate aldolase (EC 4.1.2.4), encoded by WP_061252893.1.
- D-Tagatose 1,6-biphosphate <=> Dihydroxyacetone phosphate + Glyceraldehyde 3-phosphate in the cytosol. Tagatose-bisphosphate aldolase (EC 4.1.2.40), no gene assigned.
- L-Rhamnulose 1-phosphate <=> Dihydroxyacetone phosphate + L-Lactaldehyde in the cytosol. Rhamnulose-1-phosphate aldolase (EC 4.1.2.19), no gene assigned.
- H2O + L-Lactaldehyde + Nicotinamide adenine dinucleotide => 2 H+ + L-Lactate + Nicotinamide adenine dinucleotide - reduced in the cytosol. Lactaldehyde dehydrogenase (EC 1.2.1.22), encoded by WP_061252894.1 or WP_061256969.1 or WP_061261257.1 or WP_061261262.1.
- D-tartrate => H2O + Oxaloacetate in the cytosol. D(-)-tartrate dehydratase (EC 4.2.1.81), encoded by WP_061258305.1.
- Formyl-CoA + Oxalate <=> Formate + Oxalyl-CoA in the cytosol. Formyl-CoA Transferase (EC 2.8.3.16), encoded by WP_061258870.1.
- ATP + D-Fructose 1-phosphate => ADP + D-Fructose 1,6-bisphosphate + H+ in the cytosol. Fructose-1-phosphate kinase (EC 2.7.1.56), encoded by WP_061253574.1 or WP_061257825.1.
- H2O + Melibiose => D-Galactose + D-Glucose in the cytosol. A-galactosidase (melibiose) (EC 3.2.1.22), encoded by WP_061257374.1 or WP_061261280.1 or WP_061261545.1.
- ATP + D-Galactose <=> ADP + Alpha-D-Galactose 1-phosphate + H+ in the cytosol. Galactokinase (EC 2.7.1.6), encoded by WP_061259666.1.
- D-Glucarate => 5-Dehydro-4-deoxy-D-glucarate + H2O in the cytosol. Glucarate dehydratase (EC 4.2.1.40), no gene assigned.
- 5-Dehydro-4-deoxy-D-glucarate => 2-Hydroxy-3-oxopropanoate + Pyruvate in the cytosol. 5-dehydro-4-deoxyglucarate aldolase (EC 4.1.2.20), encoded by WP_082776972.1.
- Hydroxypyruvate <=> 2-Hydroxy-3-oxopropanoate in the cytosol. Hydroxypyruvate isomerase (EC 5.3.1.22), no gene assigned.
- 2-Hydroxy-3-oxopropanoate + H+ + Nicotinamide adenine dinucleotide - reduced <=> (R)-Glycerate + Nicotinamide adenine dinucleotide in the cytosol. Tartronate semialdehyde reductase (EC 1.1.1.60), encoded by WP_061252678.1 or WP_082776475.1.
- Galactitol 1-phosphate + Nicotinamide adenine dinucleotide <=> H+ + Nicotinamide adenine dinucleotide - reduced + D-Tagatose 6-phosphate in the cytosol. Galactitol-1-phosphate dehydrogenase (EC 1.1.1.251, 1.1.1.), encoded by WP_061253571.1.
- ATP + D-Tagatose 6-phosphate => ADP + H+ + D-Tagatose 1,6-biphosphate in the cytosol. Phosphofructokinase (EC 2.7.1.56), encoded by WP_061257825.1.
- H+ + Hydroxypyruvate + Nicotinamide adenine dinucleotide - reduced => (R)-Glycerate + Nicotinamide adenine dinucleotide in the cytosol. Hydroxypyruvate reductase (NADH) (EC 1.1.1.81), encoded by WP_082776810.1.
- Myo-Inositol + Nicotinamide adenine dinucleotide phosphate <=> H+ + Nicotinamide adenine dinucleotide phosphate - reduced + 2-Inosose in the cytosol. Ketoinositol reductase, encoded by WP_061255256.1 or WP_061255674.1.
- H2O + Lactose => D-Galactose + D-Glucose in the cytosol. B-galactosidase (EC 3.2.1.23), encoded by WP_061257368.1 or WP_061258558.1 or WP_082777036.1 or WP_082777626.1.
- H2O + Lactose => D-Galactose + D-Glucose in the periplasm. B-galactosidase (EC 3.2.1.23), encoded by WP_082777626.1.
- H2O + Maltoheptaose => D-Glucose + Maltohexaose in the cytosol. Maltodextrin glucosidase (maltoheptaose) (EC 3.2.1.20), encoded by WP_061257374.1 or WP_061261545.1.
- H2O + Maltohexaose => D-Glucose + Maltopentaose in the cytosol. Maltodextrin glucosidase (maltohexaose) (EC 3.2.1.20), encoded by WP_061257374.1 or WP_061261545.1.
- H2O + Maltopentaose => D-Glucose + Maltotetraose in the cytosol. Maltodextrin glucosidase (maltopentaose) (EC 3.2.1.74), encoded by WP_061257374.1 or WP_061261545.1.
- H2O + Maltotetraose => D-Glucose + Maltotriose in the cytosol. Maltodextrin glucosidase (maltotetraose), encoded by WP_061257374.1 or WP_061261545.1.
- H2O + Maltotriose => D-Glucose + Maltose in the cytosol. Maltodextrin glucosidase (maltotriose) (EC 3.2.1.20), encoded by WP_061257374.1 or WP_061261545.1.
- 2-Phosphoglycolate + H2O => Glycolate + Phosphate in the cytosol. Phosphoglycolate phosphatase (EC 3.1.3.18), encoded by WP_061257110.1 or WP_082777167.1.
- Glycolate + Ubiquinone-8 => Glyoxylate + Ubiquinol-8 in the cytosol. Glycolate oxidase, encoded by WP_061261223.1.
- Glycolate + Menaquinone 8 => Glyoxylate + Menaquinol 8 in the cytosol. Glycolate oxidase, encoded by WP_061261223.1.
- 2-Demethylmenaquinone 8 + Glycolate => 2-Demethylmenaquinol 8 + Glyoxylate in the cytosol. Glycolate oxidase, encoded by WP_061261223.1.
- D-Mannose 1-phosphate <=> D-Mannose 6-phosphate in the cytosol. Phosphomannomutase (EC 5.4.2.8), encoded by WP_061253245.1 or WP_061253345.1 or WP_061253444.1 or WP_061258620.1.
- H2O + D-Mannose 6-phosphate => D-Mannose + Phosphate in the cytosol. Mannose 6-phosphate phosphatase, encoded by WP_061255533.1.
- ATP + D-Mannose => ADP + H+ + D-Mannose 6-phosphate in the cytosol. Hexokinase (D-mannose:ATP) (EC 2.7.1.7), encoded by WP_061257517.1.
- H+ + Nicotinamide adenine dinucleotide - reduced + O2 + Phenylpropanoate => Cis-3-(3-carboxyethyl)-3,5-cyclohexadiene-1,2-diol + Nicotinamide adenine dinucleotide in the cytosol. Phenylpropanoate Dioxygenase (EC 1.14.12.19), encoded by WP_061259672.1 and WP_061261622.1 and WP_063819028.1 and WP_082777688.1.
- Cis-3-(3-carboxyethyl)-3,5-cyclohexadiene-1,2-diol + Nicotinamide adenine dinucleotide => 3-(2,3-Dihydroxyphenyl)propanoate + H+ + Nicotinamide adenine dinucleotide - reduced in the cytosol. 2,3-dihydroxyphenylpropionate dehydrogenase (EC 1.3.1.87), encoded by WP_061261624.1.
- L-Rhamnose <=> L-Rhamnulose in the cytosol. L-rhamnose isomerase (EC 5.3.1.14), encoded by WP_061260065.1.
- ATP + L-Rhamnulose => ADP + H+ + L-Rhamnulose 1-phosphate in the cytosol. Rhamnulokinase (EC 2.7.1.5), encoded by WP_061260071.1.
- H2O + Sucrose => D-Fructose + D-Glucose in the cytosol. Sucrose hydrolyzing enzyme (EC 3.2.1.48), no gene assigned.
- UDPglucose <=> UDPgalactose in the cytosol. UDPglucose 4-epimerase (EC 5.1.3.2), encoded by WP_061253069.1 or WP_061253322.1 or WP_061253876.1 or WP_061255192.1 or WP_061255449.1 or WP_061255450.1 or WP_061261005.1 or WP_063818609.1.
- H2O + Uridine => D-Ribose + Uracil in the cytosol. Uridine hydrolase (EC 3.2.2.3), encoded by WP_082777136.1.
- (S)-3-Methyl-2-oxopentanoate + Coenzyme A + Ferredoxin (oxidized form 4:2) <=> CO2 + H+ + 2-Methylbutanoyl-CoA + Ferredoxin (reduced form 4:2) in the cytosol. 3-methyl-2-oxopentanoate dehydrogenase (ferredoxin), no gene assigned.
- D-Xylose <=> D-Xylulose in the cytosol. Xylose isomerase (EC 5.3.1.5), encoded by WP_061260124.1.
- ATP + D-Xylulose => ADP + H+ + D-Xylulose 5-phosphate in the cytosol. Xylulokinase (EC 2.7.1.17), encoded by WP_061260123.1.
- Gamma-glutamyl-gamma-butyraldehyde + H2O + Nicotinamide adenine dinucleotide phosphate <=> Gamma-glutamyl-gamma aminobutyric acid + 2 H+ + Nicotinamide adenine dinucleotide phosphate - reduced in the cytosol. Gamma-glutamyl-gamma aminobutyric acid dehydrogenase (EC 1.2.1.-), encoded by WP_061256474.1.
- Gamma-glutamyl-gamma aminobutyric acid + H2O => 4-Aminobutanoate + L-Glutamate in the cytosol. Gamma-glutamyl-gamma-aminobutyric acid hydrolase (EC 3.5.1.94), no gene assigned.
- ATP + L-Glutamate + Putrescine => ADP + Gamma-glutamyl-putrescine + H+ + Phosphate in the cytosol. Gamma glutamyl putrescine synthase (EC 6.3.1.11), no gene assigned.
- Gamma-glutamyl-putrescine + H2O + O2 => Gamma-glutamyl-gamma-butyraldehyde + Hydrogen peroxide + Ammonium in the cytosol. Gamma glutamyl putrescine oxidase, encoded by WP_061253531.1 or WP_061259093.1.

Subsystem: Alternate Carbon Metabolism